One subsystem of Lelliottia_amnigena_S28_bc28__testmultiplegenomes_RAST_fbamodel_SEED_model (TheMEMOLab/SalmonMicrobialGenomeAtlas_SMGA), a genome-scale metabolic model of Lelliottia amnigena: 9 reactions and 7 genes.
The model file names no subsystems; reactions are grouped by the subsystem or pathway that their identifiers have in BiGG, VMH, KEGG or MetaCyc, so a group may be only a fragment of its pathway.

- ATP + Toxopyrimidine => ADP + H+ + 4-Amino-5-phosphomethyl-2-methylpyrimidine in the cytosol_0. ATP:4-amino-5-hydroxymethyl-2-methylpyrimidine 5-phosphotransferase (EC 2.7.1.49), encoded by Lelliottia_amnigena_S28_bc28__testmultiplegenomes.RAST.CDS.3921.
- ATP + H+ + 4-Amino-5-phosphomethyl-2-methylpyrimidine => ADP + 4-Amino-2-methyl-5-diphosphomethylpyrimidine in the cytosol_0. ATP:4-amino-2-methyl-5-phosphomethylpyrimidine phosphotransferase (EC 2.7.4.7), encoded by Lelliottia_amnigena_S28_bc28__testmultiplegenomes.RAST.CDS.3921.
- 4-Methyl-5--2-phosphoethyl-thiazole + 4-Amino-2-methyl-5-diphosphomethylpyrimidine => PPi + Thiamine phosphate in the cytosol_0. 2 methyl 4 amino 5 hydroxymethylpyrimidine diphosphate 4 methyl 5 2 phosphoethyl thiazole 2 methyl 4 aminopyridine 5 methenyltransferase (EC 2.5.1.3), encoded by Lelliottia_amnigena_S28_bc28__testmultiplegenomes.RAST.CDS.2059.
- ATP + H+ + Thiamine phosphate => ADP + TPP in the cytosol_0. ATP:thiamin-phosphate phosphotransferase (EC 2.7.4.16), encoded by Lelliottia_amnigena_S28_bc28__testmultiplegenomes.RAST.CDS.1354.
- 2 H+ + 4-Amino-2-methyl-5-diphosphomethylpyrimidine + 2-(2-Carboxy-4-methylthiazol-5-yl)ethyl phosphate => CO2 + PPi + Thiamine phosphate in the cytosol_0. thiamine phosphate diphosphorylase (EC 2.5.1.3), encoded by Lelliottia_amnigena_S28_bc28__testmultiplegenomes.RAST.CDS.2059.
- S-Adenosyl-L-methionine + AIR <=> Formate + L-Methionine + H+ + CO + 4-Amino-5-phosphomethyl-2-methylpyrimidine + 5'-Deoxyadenosine in the cytosol_0. thiC gene name (EC 4.1.99.17), encoded by Lelliottia_amnigena_S28_bc28__testmultiplegenomes.RAST.CDS.2058.
- Pyruvate + H+ + Glyceraldehyde3-phosphate => CO2 + 1-deoxy-D-xylulose5-phosphate in the cytosol_0. 1-Deoxy-D-xylulose-5-phosphate pyruvate-lyase (carboxylating) (EC 2.2.1.7), encoded by Lelliottia_amnigena_S28_bc28__testmultiplegenomes.RAST.CDS.1352.
- ATP + 4-Methyl-5--2-hydroxyethyl-thiazole => ADP + H+ + 4-Methyl-5--2-phosphoethyl-thiazole in the cytosol_0. ATP:4-methyl-5-(2-hydroxyethyl)-thiazole 2-phosphotransferase (EC 2.7.1.50), encoded by Lelliottia_amnigena_S28_bc28__testmultiplegenomes.RAST.CDS.3920.
- ATP + Thiamin => ADP + H+ + Thiamine phosphate in the cytosol_0. ATP:thiamine phosphotransferase (EC 2.7.1.89), encoded by Lelliottia_amnigena_S28_bc28__testmultiplegenomes.RAST.CDS.608.

Subsystem: Thiamine metabolism